GDP-alpha-D-mannose biosynthesis in Metschnikowia pulcherrima

Class: Nucleotide-sugar biosynthesis. Proteins placed by automatic annotation (unreviewed entries).

Sub-pathway: alpha-D-mannose 1-phosphate from D-fructose 6-phosphate
Step 2 of 2: phosphomannomutase (EC 5.4.2.8). Genes: HF325_001296 (A0A8H7GY44)
  alpha-D-mannose 1-phosphate = D-mannose 6-phosphate [RHEA:11140]

Sub-pathway: GDP-alpha-D-mannose from alpha-D-mannose 1-phosphate (GTP route)
Step 1 of 1: mannose-1-phosphate guanylyltransferase (EC 2.7.7.13). Genes: HF325_001427 (A0A8H7GWT5)
  alpha-D-mannose 1-phosphate + GTP + H(+) = GDP-alpha-D-mannose + diphosphate [RHEA:15229]
